ICAM5
Organism: Callithrix jacchus

Receptors in cell-cell communication lists:
1. ITGAL: listed by ConnectomeDB2025; inferred from the human pair; PMID 10741396, 8995416
2. ITGB1: listed by ConnectomeDB2025; inferred from the human pair; PMID 23015592
3. ITGB2: listed by ConnectomeDB2025; inferred from the human pair; PMID 10741396, 8995416